Organism: Sequoiadendron giganteum
Source: MapMan bin assignment (PLAZA 5.0)

Genes assigned to this bin (1):
- SEGI_13218

MapMan bin: Cell cycle organisation > mitosis and meiosis > sister chromatid separation > cohesin regulator complex > component SCC3
Identifier: 13.3.4.1.5
Parent bin: Cell cycle organisation > mitosis and meiosis > sister chromatid separation > cohesin regulator complex
